Pentose phosphate pathway in Dialister hominis

Class: Carbohydrate degradation. Proteins placed by automatic annotation (unreviewed entries).

Sub-pathway: D-glyceraldehyde 3-phosphate and beta-D-fructose 6-phosphate from D-ribose 5-phosphate and D-xylulose 5-phosphate (non-oxidative stage)
Step 2 of 3: transaldolase (EC 2.2.1.2). Genes: tal1 (Dia5BBH33_13980, A0A8D5A227)
  D-sedoheptulose 7-phosphate + D-glyceraldehyde 3-phosphate = D-erythrose 4-phosphate + beta-D-fructose 6-phosphate [RHEA:17053]
